A KEGG organism pathway
Organism: Metabacillus endolithicus (Prokaryotes > Bacteria > Bacilli > Metabacillus)
Derived from the reference map by orthology, which does not show that the pathway is active here.

## Reaction sequence 1
Step 1: Pyruvate + Thiamin diphosphate => 2-(alpha-Hydroxyethyl)thiamine diphosphate. Pyruvate + Thiamin diphosphate <=> 2-(alpha-Hydroxyethyl)thiamine diphosphate + CO2 (R00014, EC 1.2.4.1). Catalysed by pyruvate dehydrogenase E1 component subunit alpha: pdhA (MVE64_22705); pyruvate dehydrogenase E1 component subunit beta: MVE64_22710.
Step 2: 2-(alpha-Hydroxyethyl)thiamine diphosphate + Enzyme N6-(lipoyl)lysine <=> [Dihydrolipoyllysine-residue acetyltransferase] S-acetyldihydrolipoyllysine + Thiamin diphosphate (R03270, EC 1.2.4.1). Catalysed by pyruvate dehydrogenase E1 component subunit alpha: pdhA; pyruvate dehydrogenase E1 component subunit beta: MVE64_22710.
Step 3: [Dihydrolipoyllysine-residue acetyltransferase] S-acetyldihydrolipoyllysine <=> Acetyl-CoA + Enzyme N6-(dihydrolipoyl)lysine. Acetyl-CoA + Enzyme N6-(dihydrolipoyl)lysine <=> CoA + [Dihydrolipoyllysine-residue acetyltransferase] S-acetyldihydrolipoyllysine (R02569, EC 2.3.1.12). Catalysed by pyruvate dehydrogenase E2 component (dihydrolipoyllysine-residue acetyltransferase): MVE64_22715.
- Alternative to steps 1-3: Pyruvate => Acetyl-CoA. Pyruvate + CoA + NAD+ <=> Acetyl-CoA + CO2 + NADH + H+ (R00209, EC 1.2.1.104). Catalysed by pyruvate dehydrogenase E1 component subunit alpha: pdhA; pyruvate dehydrogenase E1 component subunit beta: MVE64_22710; dihydrolipoyl dehydrogenase: lpdA (MVE64_04865), lpdA (MVE64_22720); pyruvate dehydrogenase E2 component (dihydrolipoyllysine-residue acetyltransferase): MVE64_22715. Alternatively: 2 Reduced ferredoxin + Acetyl-CoA + CO2 + 2 H+ <=> 2 Oxidized ferredoxin + Pyruvate + CoA (R01196, EC 1.2.7.11). Catalysed by 2-oxoglutarate/2-oxoacid ferredoxin oxidoreductase subunit alpha: MVE64_23990; 2-oxoglutarate/2-oxoacid ferredoxin oxidoreductase subunit beta: MVE64_23995.
Step 4: Enzyme N6-(dihydrolipoyl)lysine <=> Enzyme N6-(lipoyl)lysine. Enzyme N6-(dihydrolipoyl)lysine + NAD+ <=> Enzyme N6-(lipoyl)lysine + NADH + H+ (R07618, EC 1.8.1.4). Catalysed by dihydrolipoyl dehydrogenase: lpdA.

## Reaction sequence 2 (genes listed for only part of it)
Step 1: alpha-D-Glucose => alpha-D-Glucose 6-phosphate. ATP + alpha-D-Glucose <=> ADP + alpha-D-Glucose 6-phosphate (R01786, EC 2.7.1.2). Catalysed by glucokinase: MVE64_05550, MVE64_11860, MVE64_19385.
Step 2: alpha-D-Glucose 6-phosphate <=> D-Fructose 6-phosphate (R13199, EC 5.3.1.9). Catalysed by glucose-6-phosphate isomerase: MVE64_08415.
Step 3: D-Fructose 6-phosphate => D-Fructose 1,6-bisphosphate. ATP + D-Fructose 6-phosphate <=> ADP + D-Fructose 1,6-bisphosphate (R00756, EC 2.7.1.11). Catalysed by 6-phosphofructokinase 1: pfkA (MVE64_07020), MVE64_09205.
Step 4: D-Fructose 1,6-bisphosphate <=> Glycerone phosphate + D-Glyceraldehyde 3-phosphate (R01068, EC 4.1.2.13). Catalysed by fructose-bisphosphate aldolase, class II: MVE64_12250; fructose-bisphosphate aldolase / 2-amino-3,7-dideoxy-D-threo-hept-6-ulosonate synthase: MVE64_03145.
Step 5: Glycerone phosphate <=> D-Glyceraldehyde 3-phosphate. D-Glyceraldehyde 3-phosphate <=> Glycerone phosphate (R01015, EC 5.3.1.1). Catalysed by triosephosphate isomerase (TIM): tpiA (MVE64_09780).
Step 6: D-Glyceraldehyde 3-phosphate <=> 3-Phospho-D-glyceroyl phosphate. D-Glyceraldehyde 3-phosphate + Orthophosphate + NAD+ <=> 3-Phospho-D-glyceroyl phosphate + NADH + H+ (R01061, EC 1.2.1.12). Catalysed by glyceraldehyde 3-phosphate dehydrogenase (phosphorylating): gap (MVE64_09790).
Step 7: 3-Phospho-D-glyceroyl phosphate <=> 3-Phospho-D-glycerate. ATP + 3-Phospho-D-glycerate <=> ADP + 3-Phospho-D-glyceroyl phosphate (R01512, EC 2.7.2.3). Catalysed by phosphoglycerate kinase: MVE64_09785.
Step 8: 3-Phospho-D-glycerate <=> 2-Phospho-D-glycerate. Reaction R01518. No gene is listed for this step.
Step 9: 2-Phospho-D-glycerate <=> Phosphoenolpyruvate. Reaction R00658. No gene is listed for this step.
Step 10: Phosphoenolpyruvate => Pyruvate. ATP + Pyruvate <=> ADP + Phosphoenolpyruvate (R00200, EC 2.7.1.40). Catalysed by pyruvate kinase: pyk (MVE64_07015).

## Reaction sequence 3 (genes listed for only part of it)
Step 1: Oxaloacetate => Phosphoenolpyruvate. ATP + Oxaloacetate <=> ADP + Phosphoenolpyruvate + CO2 (R00341, EC 4.1.1.49). Catalysed by phosphoenolpyruvate carboxykinase (ATP): pckA (MVE64_07635).
Step 2: Phosphoenolpyruvate <=> 2-Phospho-D-glycerate. Reaction R00658. No gene is listed for this step.
Step 3: 2-Phospho-D-glycerate <=> 3-Phospho-D-glycerate. Reaction R01518. No gene is listed for this step.
Step 4: 3-Phospho-D-glycerate <=> 3-Phospho-D-glyceroyl phosphate. Reaction R01512 (MVE64_09785), as in step 7 of reaction sequence 2.
Step 5: 3-Phospho-D-glyceroyl phosphate <=> D-Glyceraldehyde 3-phosphate. Reaction R01061 (gap), as in step 6 of reaction sequence 2.
Step 6: D-Glyceraldehyde 3-phosphate <=> Glycerone phosphate. Reaction R01015 (tpiA), as in step 5 of reaction sequence 2.
Step 7: Glycerone phosphate + D-Glyceraldehyde 3-phosphate <=> D-Fructose 1,6-bisphosphate. Reaction R01068 (MVE64_12250, MVE64_03145), as in step 4 of reaction sequence 2.
Step 8: D-Fructose 1,6-bisphosphate => D-Fructose 6-phosphate. D-Fructose 1,6-bisphosphate + H2O <=> D-Fructose 6-phosphate + Orthophosphate (R00762, EC 3.1.3.11). Catalysed by fructose-1,6-bisphosphatase III: fbp (MVE64_02025).

## Further reactions
- alpha-D-Glucose <=> beta-D-Glucose (R01602, EC 5.1.3.3). Catalysed by aldose 1-epimerase: MVE64_03110.
- beta-D-Glucose => beta-D-Glucose 6-phosphate. ATP + beta-D-Glucose <=> ADP + beta-D-Glucose 6-phosphate (R01600, EC 2.7.1.2). Catalysed by glucokinase: MVE64_05550, MVE64_11860, MVE64_19385.
- alpha-D-Glucose 6-phosphate <=> beta-D-Glucose 6-phosphate (R02739, EC 5.3.1.9). Catalysed by glucose-6-phosphate isomerase: MVE64_08415.
- alpha-D-Glucose 6-phosphate <=> beta-D-Fructose 6-phosphate (R02740, EC 5.3.1.9). Catalysed by glucose-6-phosphate isomerase: MVE64_08415.
- Acetate => Acetyl-CoA. ATP + Acetate + CoA <=> AMP + Diphosphate + Acetyl-CoA (R00235, EC 6.2.1.1). Catalysed by acetyl-CoA synthetase: acsA (MVE64_07250).
- Acetaldehyde <=> Acetate. Acetaldehyde + NAD+ + H2O <=> Acetate + NADH + H+ (R00710, EC 1.2.1.3). Catalysed by aldehyde dehydrogenase (NAD+): MVE64_09395, MVE64_18505, MVE64_19810.
- (S)-Lactate <=> Pyruvate. (S)-Lactate + NAD+ <=> Pyruvate + NADH + H+ (R00703, EC 1.1.1.27). Catalysed by L-lactate dehydrogenase: MVE64_05590.
- Ethanol <=> Acetaldehyde. Ethanol + NAD+ <=> Acetaldehyde + NADH + H+ (R00754, EC 1.1.1.1). Catalysed by S-(hydroxymethyl)glutathione dehydrogenase / alcohol dehydrogenase: MVE64_18375; alcohol dehydrogenase, propanol-preferring: adhP (MVE64_02115).
- D-Glucose 1-phosphate <=> alpha-D-Glucose 6-phosphate (R00959, EC 5.4.2.2). Catalysed by phosphoglucomutase: MVE64_16905.
- D-Glucose => alpha-D-Glucose 6-phosphate. Protein N(pi)-phospho-L-histidine + D-Glucose <=> Protein histidine + alpha-D-Glucose 6-phosphate (R02738, EC 2.7.1.199). Catalysed by glucose PTS system EIICBA or EIICB component: ptsG (MVE64_22065).

The pathway described above: Glycolysis / Gluconeogenesis - Metabacillus endolithicus
KEGG pathway menl00010
Class: Metabolism > Carbohydrate metabolism

Glycolysis is the process of converting glucose into pyruvate and generating small amounts of ATP (energy) and NADH (reducing power). It is a central pathway that produces important precursor metabolites: six-carbon compounds of glucose-6P and fructose-6P and three-carbon compounds of glycerone-P, glyceraldehyde-3P, glycerate-3P, phosphoenolpyruvate, and pyruvate. Acetyl-CoA, another important precursor metabolite, is produced by oxidative decarboxylation of pyruvate. When the enzyme genes of this pathway are examined in completely sequenced genomes, the reaction steps of three-carbon compounds from glycerone-P to pyruvate form a conserved core module, which is found in almost all organisms and which sometimes contains operon structures in bacterial genomes. Gluconeogenesis is a synthesis pathway of glucose from noncarbohydrate precursors. It is essentially a reversal of glycolysis with minor variations of alternative paths.

## Modules complete in this genome
- Pyruvate oxidation, pyruvate => acetyl-CoA (M00307)
